CDP-diacylglycerol biosynthesis in Sagittula marina

Class: Phospholipid metabolism. Proteins placed by automatic annotation (unreviewed entries).

Sub-pathway: CDP-diacylglycerol from sn-glycerol 3-phosphate
Step 3 of 3: phosphatidate cytidylyltransferase (EC 2.7.7.41). Genes: GGQ68_001367 (A0A7W6GRX7)
  a 1,2-diacyl-sn-glycero-3-phosphate + CTP + H(+) = a CDP-1,2-diacyl-sn-glycerol + diphosphate [RHEA:16229]
